Organism: Phtheirospermum japonicum. Proteins placed by automatic annotation (unreviewed entries).

Sub-pathway: L-methionine from S-methyl-5-thio-alpha-D-ribose 1-phosphate
Step 1 of 6: S-methyl-5-thioribose-1-phosphate isomerase (EC 5.3.1.23). Genes: PHJA_000089500 (A0A830AXN0)
  5-(methylsulfanyl)-alpha-D-ribose 1-phosphate = 5-(methylsulfanyl)-D-ribulose 1-phosphate [RHEA:19989]
Step 3 of 6: acireductone synthase (EC 3.1.3.77); methylthioribulose 1-phosphate dehydratase (EC 4.2.1.109). Genes: PHJA_000110800 (A0A830B4Z3)
  5-methylsulfanyl-2,3-dioxopentyl phosphate + H2O = 1,2-dihydroxy-5-(methylsulfanyl)pent-1-en-3-one + phosphate [RHEA:21700]
  5-(methylsulfanyl)-D-ribulose 1-phosphate = 5-methylsulfanyl-2,3-dioxopentyl phosphate + H2O [RHEA:15549]
Step 5 of 6: acireductone dioxygenase (Ni(2+)-requiring) (EC 1.13.11.53); acireductone dioxygenase (Fe(2+)-requiring) (EC 1.13.11.54). Genes: PHJA_000747800 (A0A830BKU0), PHJA_000747700 (A0A830BLY5)
  1,2-dihydroxy-5-(methylsulfanyl)pent-1-en-3-one + O2 = 3-(methylsulfanyl)propanoate + CO + formate + 2 H(+) [RHEA:14161]
  1,2-dihydroxy-5-(methylsulfanyl)pent-1-en-3-one + O2 = 4-methylsulfanyl-2-oxobutanoate + formate + 2 H(+) [RHEA:24504]

Pathway: L-methionine biosynthesis via salvage pathway (amino-acid biosynthesis) in Phtheirospermum japonicum.
